343874.12 (emmamglass/ProbioticsAndWomensHealth): Nitrotoluene degradation
Organism: Empedobacter falsenii
3 reactions and 3 genes.
The model file names no subsystems; reactions are grouped by the subsystem or pathway that their identifiers have in BiGG, VMH, KEGG or MetaCyc, so a group may be only a fragment of its pathway.
The model names genes by KEGG entries, such as efal:FH779_06435. These are probably homologs, not this organism's own genes.

1. rxn07804 (rxn07804_c), EC 1.-.-.-
   Trinitrotoluene + 2 NADPH + 2 H+ <=> 4-Hydroxylamino-2,6-dinitrotoluene + H2O + 2 NADP  (cytosol)
   Genes: efal:FH779_06435 or efal:FH779_07235 or efal:FH779_05085

2. rxn07807 (rxn07807_c), EC 1.-.-.-
   2 NADH + 2 H+ + Trinitrotoluene <=> H2O + 2 NAD + 4-Hydroxylamino-2,6-dinitrotoluene  (cytosol)
   Genes: efal:FH779_06435 or efal:FH779_07235 or efal:FH779_05085

3. rxn07832 (rxn07832_c), EC 1.-.-.-
   2 NADH + 2 H+ + Trinitrotoluene <=> 2-Hydroxylamino-4,6-dinitrotoluene + H2O + 2 NAD  (cytosol)
   Genes: efal:FH779_06435 or efal:FH779_07235 or efal:FH779_05085